L-kynurenine degradation in Botryobasidium botryosum FD-172 SS1

Class: Amino-acid degradation. Proteins placed by automatic annotation (unreviewed entries).

Sub-pathway: L-alanine and anthranilate from L-kynurenine
Step 1 of 1: kynureninase (EC 3.7.1.3). Genes: BNA5 (BOTBODRAFT_155174, A0A067MR86)
  3-hydroxy-L-kynurenine + H2O = 3-hydroxyanthranilate + L-alanine + H(+) [RHEA:25143]
  L-kynurenine + H2O = anthranilate + L-alanine + H(+) [RHEA:16813]
